Organism: Tarenaya hassleriana
Source: MapMan bin assignment (PLAZA 5.0)

Genes assigned to this bin (1):
- THA.LOC104818847

MapMan bin: Cell cycle organisation > cytokinesis > preprophase microtubule organization > TON1-TRM-PP2A (TTP) preprophase band formation complex > PP2A-phosphatase regulatory component TON2/FASS
Identifier: 13.4.1.2.5
Parent bin: Cell cycle organisation > cytokinesis > preprophase microtubule organization > TON1-TRM-PP2A (TTP) preprophase band formation complex
